Glutathione biosynthesis in Aurantiacibacter xanthus

Class: Sulfur metabolism. Proteins placed by automatic annotation (unreviewed entries).

Sub-pathway: glutathione from L-cysteine and L-glutamate
Step 2 of 2: glutathione synthase (EC 6.3.2.3). Genes: gshB (D2V17_02340, A0A3A1PE73)
  gamma-L-glutamyl-L-cysteine + glycine + ATP = glutathione + ADP + phosphate + H(+) [RHEA:13557]
